Pathway: Histidine metabolism - Oryzias latipes (Japanese medaka)
KEGG pathway ola00340
Organism: Oryzias latipes (Japanese medaka) (Eukaryotes > Animals > Fishes > other Teleostei)
Derived from the reference map by orthology, which does not show that the pathway is active here.
Class: Metabolism > Amino acid metabolism

Histidine degradation, histidine => N-formiminoglutamate => glutamate (module M00045, complete in this genome)
Step 1: L-Histidine => Urocanate. L-Histidine <=> Urocanate + Ammonia (R01168, EC 4.3.1.3). Catalysed by histidine ammonia-lyase: hal (101164474).
Step 2: Urocanate => 4-Imidazolone-5-propanoate. 4-Imidazolone-5-propanoate <=> Urocanate + H2O (R02914, EC 4.2.1.49). Catalysed by urocanate hydratase: uroc1 (101174658).
Step 3: 4-Imidazolone-5-propanoate => N-Formimino-L-glutamate. 4-Imidazolone-5-propanoate + H2O <=> N-Formimino-L-glutamate (R02288, EC 3.5.2.7). Catalysed by imidazolonepropionase: amdhd1 (101169652).
Step 4: N-Formimino-L-glutamate => N-Formyl-L-glutamate. Reaction R02286. No gene is listed for this step.
Step 5: N-Formyl-L-glutamate => L-Glutamate. Reaction R00525. No gene is listed for this step.
- Alternative to steps 4-5: N-Formimino-L-glutamate <=> L-Glutamate. 5-Formiminotetrahydrofolate + L-Glutamate <=> Tetrahydrofolate + N-Formimino-L-glutamate (R02287, EC 2.1.2.5). Catalysed by glutamate formiminotransferase / formiminotetrahydrofolate cyclodeaminase: ftcd (101171459).

Further reactions
- Imidazole-4-acetaldehyde => Imidazole-4-acetate. Imidazole-4-acetaldehyde + NAD+ + H2O <=> Imidazole-4-acetate + NADH + H+ (R04065, EC 1.2.1.3). Catalysed by aldehyde dehydrogenase (NAD+): aldh3a2b (101156839), aldh2 (101172271), 101160930, aldh16a1 (101170591); aldehyde dehydrogenase family 9 member A1: aldh9a1a.1 (100049493), aldh9a1b (101155544); aldehyde dehydrogenase family 7 member A1: aldh7a1 (101157525).
- N-Formyl-L-aspartate => L-Aspartate. N-Formyl-L-aspartate + H2O <=> Formate + L-Aspartate (R00526, EC 3.5.1.15). Catalysed by aspartoacylase: aspa (101164583).
- Carnosine => L-Histidine. Carnosine + H2O <=> beta-Alanine + L-Histidine (R01166, EC 3.4.13.18). Catalysed by cytosolic nonspecific dipeptidase: cndp2 (101158501).
- L-Histidine => Histamine. L-Histidine <=> Histamine + CO2 (R01167, EC 4.1.1.22). Catalysed by histidine decarboxylase: hdc (101172886).
- Histamine => Imidazole-4-acetaldehyde. Histamine + Oxygen + H2O <=> Imidazole-4-acetaldehyde + Ammonia + Hydrogen peroxide (R02150, EC 1.4.3.22). Catalysed by diamine oxidase: aoc1 (101163530).
- Histamine => N-Methylhistamine. S-Adenosyl-L-methionine + Histamine <=> S-Adenosyl-L-homocysteine + N-Methylhistamine (R02155, EC 2.1.1.8). Catalysed by histamine N-methyltransferase: 101158841, 101174335.
- N-Methylhistamine => Methylimidazole acetaldehyde. N-Methylhistamine + H2O + Oxygen <=> Methylimidazole acetaldehyde + Ammonia + Hydrogen peroxide (R04674, EC 1.4.3.22, 1.4.3.4). Catalysed by monoamine oxidase: si:ch211-127i16.2 (101175668), maoa (101167909); diamine oxidase: aoc1.
- Methylimidazole acetaldehyde => Methylimidazoleacetic acid. Methylimidazole acetaldehyde + NAD+ + H2O <=> Methylimidazoleacetic acid + NADH + H+ (R04996, EC 1.2.1.5). Catalysed by aldehyde dehydrogenase (NAD(P)+): aldh3b1 (101158531), aldh3b4 (101157544).
- Carnosine => beta-Alanyl-N(pi)-methyl-L-histidine. S-Adenosyl-L-methionine + Carnosine <=> S-Adenosyl-L-homocysteine + beta-Alanyl-N(pi)-methyl-L-histidine (R02144, EC 2.1.1.22). Catalysed by carnosine N-methyltransferase: carnmt1 (101159445).

Compounds on the reference map, across all species
L-Glutamate; 2-Oxoglutarate; L-Aspartate; 5-Phospho-alpha-D-ribose 1-diphosphate; L-Histidine; Carnosine; Histamine; N-Formimino-L-glutamate; Urocanate; L-Histidinol; N-Formyl-L-aspartate; N-Formyl-L-glutamate; L-Histidinol phosphate; N(pi)-Methyl-L-histidine; beta-Alanyl-N(pi)-methyl-L-histidine; 3-(Imidazol-4-yl)-2-oxopropyl phosphate; L-Histidinal; 1-(5-Phospho-D-ribosyl)-ATP; Phosphoribosyl-AMP; Imidazole-4-acetate; Imidazol-5-yl-pyruvate; N-Formimino-L-aspartate; 4-Imidazolone-5-propanoate; 1-(5-Phosphoribosyl)imidazole-4-acetate; D-erythro-1-(Imidazol-4-yl)glycerol 3-phosphate; 1-(5'-Phosphoribosyl)-5-amino-4-imidazolecarboxamide; 5-(5-Phospho-D-ribosylaminoformimino)-1-(5-phosphoribosyl)-imidazole-4-carboxamide; N-(5'-Phospho-D-1'-ribulosylformimino)-5-amino-1-(5''-phospho-D-ribosyl)-4-imidazolecarboxamide; N-Methylhistamine; Imidazole-4-acetaldehyde; (1-Ribosylimidazole)-4-acetate; 4-Imidazolone-5-acetate; 4-(beta-Acetylaminoethyl)imidazole; Hydantoin-5-propionate; Imidazole lactate; Ergothioneine; Thiourocanic acid; 4-Oxoglutaramate; Hercynine; Methylimidazole acetaldehyde; Methylimidazoleacetic acid; N-Carbamyl-L-glutamate; Isoglutamine; Formylisoglutamine; Dihydrourocanate; S-(Hercyn-2-yl)-L-cysteine S-oxide; gamma-L-Glutamyl-S-(hercyn-2-yl)-L-cysteine S-oxide

Modules complete in this genome
- Histidine degradation, histidine => N-formiminoglutamate => glutamate (M00045)

Related pathways
- Pentose phosphate pathway; Purine metabolism; Alanine, aspartate and glutamate metabolism
